Organism: Caenorhabditis elegans

Inferred computationally, by protein orthology, from the curated human pathway; names of forms and residue numbers follow that pathway's proteins.

Steps in order:

Reaction 1: Phosphorylated ERBB2 heterodimers bind MEMO1
Equation: memo-1 [cytosol] + p-ERBB2 heterodimers [plasma membrane] => p-ERBB2 heterodimers:MEMO1 [plasma membrane]
Where:
  p-ERBB2 heterodimers = any of EGF:p-6Y-EGFR:p-6Y,Y1112-ERBB2, EGF:p-6Y-EGFR:p-7Y,Y1112-ERBB2
  EGF:p-6Y-EGFR:p-6Y,Y1112-ERBB2 = complex of p-6Y,Y1112-ERBB2 (let-23), EGF:p-6Y-EGFR
  p-6Y,Y1112-ERBB2 (let-23): with O4'-phospho-L-tyrosine at 1023, O4'-phospho-L-tyrosine at 1112, O4'-phospho-L-tyrosine at 1139, O4'-phospho-L-tyrosine at 1196, O4'-phospho-L-tyrosine at 1221, O4'-phospho-L-tyrosine at 1222, O4'-phospho-L-tyrosine at 1248
  EGF:p-6Y-EGFR = complex of p-6Y-EGFR (let-23), Homologues of EGF
  p-6Y-EGFR (let-23): with O4'-phospho-L-tyrosine at 1016, O4'-phospho-L-tyrosine at 1069, O4'-phospho-L-tyrosine at 1092, O4'-phospho-L-tyrosine at 1110, O4'-phospho-L-tyrosine at 1172, O4'-phospho-L-tyrosine at 1197
  Homologues of EGF = any of EGF (F14B4.1), rme-2
  EGF:p-6Y-EGFR:p-7Y,Y1112-ERBB2 = complex of p-7Y,Y1112-ERBB2 (let-23), EGF:p-6Y-EGFR
  p-7Y,Y1112-ERBB2 (let-23): with O4'-phospho-L-tyrosine at 1023, O4'-phospho-L-tyrosine at 1112, O4'-phospho-L-tyrosine at 1139, O4'-phospho-L-tyrosine at 1196, O4'-phospho-L-tyrosine at 1221, O4'-phospho-L-tyrosine at 1222, O4'-phospho-L-tyrosine at 1248, O4'-phospho-L-tyrosine at 877
  p-ERBB2 heterodimers:MEMO1 = complex of memo-1, p-ERBB2 heterodimers
PMID: 15156151, 21840311, 18045866, 20937854
Follows, from another pathway: Trans-autophosphorylation of p-Y877-ERBB2 heterodimers; Trans-autophosphorylation of ERBB2 heterodimers
Followed by: step 2

Reaction 2: MEMO1 binds RHOA:GTP:DIAPH1
Equation: p-ERBB2 heterodimers:MEMO1 + RHOA:GTP:DIAPH1 => p-ERBB2 heterodimers:MEMO1:RHOA:GTP:DIAPH1
Takes place in: plasma membrane
Where:
  RHOA:GTP:DIAPH1 = complex of DIAPH1, RHOA:GTP
  DIAPH1 = complex of 2 cyk-1
  RHOA:GTP = complex of RHOA (rho-1), GTP
  p-ERBB2 heterodimers:MEMO1:RHOA:GTP:DIAPH1 = complex of p-ERBB2 heterodimers:MEMO1, RHOA:GTP:DIAPH1
PMID: 18955552, 15156151, 20937854
Follows, from another pathway: DIAPH1 binds RHOA:GTP

Genes (6): F14B4.1, cyk-1, let-23, memo-1, rho-1, rme-2

Name of the pathway: ERBB2 Regulates Cell Motility
Reactome R-CEL-6785631; GO: regulation of cell motility (GO:2000145)

Parent pathway: Signaling by ERBB2

PMID: 18955552, 15156151, 18045866, 20937854